Organism: Streptomyces sedi. Proteins placed by automatic annotation (unreviewed entries).

Member: pyridoxal 5'-phosphate synthase (glutamine hydrolyzing) (EC 4.3.3.6). Genes: pdxS (FH715_20920, A0A5C4UV09)
  aldehydo-D-ribose 5-phosphate + D-glyceraldehyde 3-phosphate + L-glutamine = pyridoxal 5'-phosphate + L-glutamate + phosphate + 3 H2O + H(+) [RHEA:31507]
Member: pyridoxal 5'-phosphate synthase (glutamine hydrolyzing) (EC 4.3.3.6); glutaminase (EC 3.5.1.2). Genes: pdxT (FH715_20915, A0A5C4UVA5)
  aldehydo-D-ribose 5-phosphate + D-glyceraldehyde 3-phosphate + L-glutamine = pyridoxal 5'-phosphate + L-glutamate + phosphate + 3 H2O + H(+) [RHEA:31507]
  L-glutamine + H2O = L-glutamate + NH4(+) [RHEA:15889]

Pathway: pyridoxal 5'-phosphate biosynthesis (cofactor biosynthesis) in Streptomyces sedi.
